Organism: Streptococcus suis BM407. Proteins placed by automatic annotation (unreviewed entries).

Sub-pathway: L-seryl-tRNA(Sec) from L-serine and tRNA(Sec)
Step 1 of 1: serine--tRNA ligase (EC 6.1.1.11). Genes: serS (SSUBM407_1661, A0A0H3N1D7)
  tRNA(Ser) + L-serine + ATP = L-seryl-tRNA(Ser) + AMP + diphosphate + H(+) [RHEA:12292]
  tRNA(Sec) + L-serine + ATP = L-seryl-tRNA(Sec) + AMP + diphosphate + H(+) [RHEA:42580]

Pathway: selenocysteinyl-tRNA(Sec) biosynthesis (aminoacyl-trna biosynthesis) in Streptococcus suis BM407.
